# Peroxisome - Streptomyces platensis
KEGG pathway spla04146
Organism: Streptomyces platensis (Prokaryotes > Bacteria > Actinomycetota > Streptomyces)
Genes are placed on KEGG's reference pathway by orthology. The organism may not use every step.
Only part of this genome's gene assignments is listed here.
Class: Cellular Processes > Transport and catabolism

## Genes
  CP981_06100: NADP-dependent isocitrate dehydrogenase [K00031; EC 1.1.1.42]
  CP981_32315: FAD-binding oxidoreductase [K00273; EC 1.4.3.3]
  CP981_10900: choline/carnitine O-acyltransferase [K00624; EC 2.3.1.7]
  CP981_14250: hydroxymethylglutaryl-CoA lyase [K01640; EC 4.1.3.4]
  CP981_32220: CoA transferase [K01796; EC 5.1.99.4]
  CP981_04605: long-chain fatty acid--CoA ligase [K01897; EC 6.2.1.3]
  CP981_05235: acyl-CoA synthetase [K01897; EC 6.2.1.3]
  CP981_08315: long-chain fatty acid--CoA ligase [K01897; EC 6.2.1.3]
  CP981_10575: long-chain fatty acid--CoA ligase [K01897; EC 6.2.1.3]
  CP981_13160: long-chain fatty acid--CoA ligase [K01897; EC 6.2.1.3]
  CP981_14570: long-chain fatty acid--CoA ligase [K01897; EC 6.2.1.3]
  CP981_17895: long-chain fatty acid--CoA ligase [K01897; EC 6.2.1.3]
  CP981_30445: long-chain fatty acid--CoA ligase [K01897; EC 6.2.1.3]
  CP981_31920: long-chain fatty acid--CoA ligase [K01897; EC 6.2.1.3]
  CP981_32765: long-chain fatty acid--CoA ligase [K01897; EC 6.2.1.3]
  CP981_34495: long-chain fatty acid--CoA ligase [K01897; EC 6.2.1.3]
  CP981_25740: NAD(+) diphosphatase [K03426; EC 3.6.1.22]
  CP981_25085: catalase [K03781; EC 1.11.1.6]
  CP981_25885: catalase [K03781; EC 1.11.1.6]
  CP981_30675: catalase [K03781; EC 1.11.1.6]
  CP981_13500: superoxide dismutase [K04564; EC 1.15.1.1]
